# RNA processing > organelle machinery > pre-mRNA splicing > mitochondrial RNA splicing > splicing factor (RUG3)

Organism: Ceratophyllum demersum
Source: MapMan bin assignment (PLAZA 5.0)

Genes assigned to this bin (2):
- CDE02G0382
- CDE05G1847

Identifier: 16.11.4.2.2
Parent bin: RNA processing > organelle machinery > pre-mRNA splicing > mitochondrial RNA splicing
